Phosphatidylethanolamine biosynthesis in Myripristis murdjan

Class: Phospholipid metabolism. Proteins placed by automatic annotation (unreviewed entries).

Sub-pathway: phosphatidylethanolamine from CDP-diacylglycerol
Step 2 of 2: phosphatidylserine decarboxylase (EC 4.1.1.65). Genes: PISD (A0A667Y2Q0)
  a 1,2-diacyl-sn-glycero-3-phospho-L-serine + H(+) = a 1,2-diacyl-sn-glycero-3-phosphoethanolamine + CO2 [RHEA:20828]

Not placed at a step:
Other members. Genes: pcyt2 (A0A667Z2R8), PCYT2 (A0A668AV05)
